Clusters of the STRING functional association network
Organism: Felis catus

Mixed, incl. Polycomb group protein, RNA binding region, and SUMO polymer binding: SCML4, BEND3, SOBP, SHISA5, MAP9, RTN4IP1
Microbody membrane, and Acyl-CoA-binding protein, ACBP: PEX5, PEX16, PEX19, ABCD1, HNF1A, PEX6, PEX12, ACBD5, ATAD1, GDAP1, PEX1, SLC25A17, FAM185A, SCP2, PEX13, ABCD2, ACBD7, PEX3, LOC101088630, AGPS, METRN, ABCD3, PEX14, MPV17, ENSFCAP00000031105, TWF1, PEX7, APBA2, FAR2, FSD1L, FAR1, GNPAT, KANK2, SUSD3, PEX10, DNAJC16, PEX2, PEX11A, ENSFCAP00000045177, DBI, ACBD4, EFCC1, PEX5L, MPV17L2, PEX11B, PEX11G, HIPK3, MTCH1, MPV17L, PEX26, ENSFCAP00000058376, PLET1
Microbody membrane, and Acyl-CoA-binding protein, ACBP: PEX5, PEX16, PEX19, ABCD1, PEX6, PEX12, ACBD5, ATAD1, GDAP1, PEX1, SLC25A17, FAM185A, SCP2, PEX13, ACBD7, PEX3, LOC101088630, AGPS, METRN, ABCD3, PEX14, MPV17, ENSFCAP00000031105, PEX7, APBA2, FAR2, FSD1L, FAR1, GNPAT, SUSD3, PEX10, DNAJC16, PEX2, PEX11A, ENSFCAP00000045177, DBI, ACBD4, EFCC1, PEX5L, MPV17L2, PEX11B, PEX11G, HIPK3, MTCH1, MPV17L, PEX26, ENSFCAP00000058376
Microbody membrane, and Acyl-CoA-binding protein, ACBP: PEX5, PEX16, PEX19, ABCD1, PEX6, PEX12, ATAD1, GDAP1, PEX1, SLC25A17, FAM185A, SCP2, PEX13, ACBD7, PEX3, LOC101088630, AGPS, ABCD3, PEX14, MPV17, ENSFCAP00000031105, PEX7, FAR2, FSD1L, FAR1, GNPAT, SUSD3, PEX10, PEX2, PEX11A, ENSFCAP00000045177, DBI, PEX5L, MPV17L2, PEX11B, PEX11G, MTCH1, MPV17L, PEX26, ENSFCAP00000058376
Microbody membrane, and Acyl-CoA-binding protein, ACBP: PEX5, PEX16, PEX19, ABCD1, PEX6, PEX12, ATAD1, GDAP1, PEX1, FAM185A, SCP2, PEX13, PEX3, LOC101088630, AGPS, ABCD3, PEX14, MPV17, ENSFCAP00000031105, PEX7, FAR2, FAR1, GNPAT, PEX10, PEX2, PEX11A, ENSFCAP00000045177, DBI, PEX5L, MPV17L2, PEX11B, PEX11G, MPV17L, PEX26, ENSFCAP00000058376
Peroxisome organization, and Mpv17/PMP22: PEX5, PEX16, PEX19, ABCD1, PEX6, PEX12, ATAD1, GDAP1, PEX1, FAM185A, SCP2, PEX13, PEX3, ABCD3, PEX14, MPV17, ENSFCAP00000031105, PEX7, PEX10, PEX2, PEX11A, ENSFCAP00000045177, PEX5L, MPV17L2, PEX11B, PEX11G, MPV17L, PEX26, ENSFCAP00000058376
Peroxisomal membrane transport, and Regulation of peroxisome size: PEX5, PEX16, PEX19, ABCD1, PEX6, PEX12, ATAD1, GDAP1, PEX1, FAM185A, SCP2, PEX13, PEX3, ABCD3, PEX14, ENSFCAP00000031105, PEX7, PEX10, PEX2, PEX11A, PEX5L, PEX11B, PEX11G, PEX26
Protein import into peroxisome matrix: PEX5, PEX16, PEX19, PEX6, PEX12, PEX1, FAM185A, SCP2, PEX13, PEX3, PEX14, ENSFCAP00000031105, PEX7, PEX10, PEX2, PEX5L, PEX26
Protein targeting to peroxisome: PEX5, PEX16, PEX19, PEX6, PEX12, PEX13, PEX3, PEX14, ENSFCAP00000031105, PEX7, PEX10, PEX2
Pex2 / Pex12 amino terminal region, and Peroxisome membrane targeting sequence binding: PEX5, PEX19, PEX6, PEX12, PEX7, PEX10
Mixed, incl. Acyl-CoA-binding protein, ACBP, conserved site, and Radial glial cell differentiation: ACBD5, METRN, APBA2, DNAJC16, ACBD4, EFCC1, HIPK3
Mixed, incl. Twinfilin, and Renal glucose absorption: HNF1A, ABCD2, TWF1, KANK2, PLET1
Tight junction, and Connexin: GJA5, CLDN18, CLDN20, CLDN16, CLDN6, CLDN9, CLDN4, TJP3, OCLN, BMX, LOC101095096, LOC101087918, GJA4, CLDN2, GJB6, M3WS82_FELCA, CLDN7, CLDN17, CLDN5, CLDN12, CLDN11, CLDN25, CLDN8, MYCL, GJA1, LOC101087815, JAM3, GJC1, TJP1, GJA9, JAM2, CLDN14, CLDN1, CLDN10, GJD2, ESAM, TJP2, F11R, CLDN23, CLDN3, GJE1, GJD4, CLDN15, ENSFCAP00000053834, CLDN19, GJB7
Tight junction: CLDN18, CLDN20, CLDN16, CLDN6, CLDN9, CLDN4, TJP3, OCLN, LOC101095096, LOC101087918, CLDN2, CLDN7, CLDN17, CLDN5, CLDN11, CLDN25, CLDN8, LOC101087815, JAM3, TJP1, JAM2, CLDN14, CLDN1, ESAM, TJP2, F11R, CLDN23, CLDN3, CLDN15, ENSFCAP00000053834, CLDN19
Claudin: CLDN18, CLDN20, CLDN16, CLDN6, CLDN9, CLDN4, TJP3, LOC101095096, CLDN2, CLDN7, CLDN17, CLDN5, CLDN11, CLDN8, LOC101087815, CLDN14, CLDN1, ESAM, CLDN23, CLDN3, CLDN15, CLDN19
Claudin, conserved site: CLDN18, CLDN16, CLDN6, CLDN9, CLDN4, TJP3, CLDN7, CLDN5, CLDN11, CLDN8, CLDN14, CLDN1, ESAM, CLDN23, CLDN3, CLDN15, CLDN19
Claudin, conserved site: CLDN16, CLDN6, CLDN9, CLDN4, TJP3, CLDN7, CLDN8, CLDN1, CLDN23, CLDN15, CLDN19
Calcium-independent cell-cell adhesion via plasma membrane cell-adhesion molecules, and Tight junction protein ZO: CLDN6, CLDN9, TJP3, CLDN7, CLDN1
Establishment of endothelial intestinal barrier, and Hematopoietic stem cell migration to bone marrow: OCLN, JAM3, TJP1, JAM2, TJP2, F11R
Connexin: GJA5, BMX, GJA4, GJB6, M3WS82_FELCA, GJA1, GJC1, GJD2, GJE1, GJD4, GJB7
Gap junction assembly, and Gap junction hemi-channel activity: GJB6, M3WS82_FELCA, GJA1, GJC1, GJD2
BAAT/Acyl-CoA thioester hydrolase C-terminal, and HotDog domain superfamily: BAAT, ACOT8, THEM4, SLC27A5, THEM5, BAAT-2, ACOT6, ACOT4, ACOT9, RALGAPA1, PATZ1, GLYAT
Mixed, incl. Acyl-CoA thioesterase, long chain, and Ketone body biosynthetic process: BAAT, ACOT8, SLC27A5, BAAT-2, RALGAPA1, GLYAT
Thioesterase domain, and BAAT / Acyl-CoA thioester hydrolase C terminal: THEM4, THEM5, ACOT6, ACOT9, PATZ1
Cobalamin binding, and Cobalamin metabolic process: MMACHC, TCN2, ABCD4, CBLIF, TCN1, CUBN, MMAA, LMBRD1, MMADHC, MMUT, MCEE, CD320, AMN
Cobalamin (Cbl) metabolism: MMACHC, MMAA, MMADHC, MMUT, MCEE
Cobalamin transport, and HDL clearance: TCN2, CBLIF, TCN1, CUBN, CD320, AMN
Energy dependent regulation of mTOR by LKB1-AMPK, and Negative regulation of TORC1 signaling: ITFG2, PRKAB1, NPRL2, STRADA, LAMTOR1, KPTN, RRAGC, SEH1L, CASTOR1, CRYGN, STK11, RRAGB, CAB39L, NPRL3, FNIP1, RRAGD, RRAGA, LAMTOR5, M3XC26_FELCA, PRKAA1, CAB39, SLC38A9, STRADB, LAMTOR3, PRKAG3, PRKAG2, PRKAG1, PRKAA2, WDR59, PRKAB2, JMJD8, ENSFCAP00000039879, LAMTOR4, C12orf66, DEPDC5, SESN1, BMT2, FLCN, MIOS, SZT2, RPS19, CASTOR2, SESN3, LAMTOR2, SESN2, FNIP2
Amino acids regulate mTORC1: ITFG2, NPRL2, LAMTOR1, KPTN, RRAGC, SEH1L, CASTOR1, RRAGB, NPRL3, FNIP1, RRAGD, RRAGA, LAMTOR5, M3XC26_FELCA, SLC38A9, LAMTOR3, WDR59, JMJD8, ENSFCAP00000039879, LAMTOR4, C12orf66, DEPDC5, BMT2, FLCN, MIOS, SZT2, RPS19, CASTOR2, LAMTOR2, FNIP2
Ragulator complex, and Gtr1/RagA G protein: LAMTOR1, RRAGC, RRAGB, FNIP1, RRAGD, RRAGA, LAMTOR5, M3XC26_FELCA, SLC38A9, LAMTOR3, ENSFCAP00000039879, LAMTOR4, FLCN, LAMTOR2, FNIP2
Ragulator complex: LAMTOR1, LAMTOR5, SLC38A9, LAMTOR3, LAMTOR2
Gtr1/RagA G protein, and Folliculin/SMCR8, longin domain: RRAGC, RRAGB, RRAGD, FLCN, FNIP2
Negative regulation of TORC1 signaling, and GATOR2 complex: ITFG2, NPRL2, KPTN, SEH1L, CASTOR1, NPRL3, WDR59, JMJD8, C12orf66, DEPDC5, MIOS, SZT2, CASTOR2
Seh1-associated complex: NPRL2, SEH1L, NPRL3, WDR59, JMJD8, DEPDC5, MIOS
Nucleotide-activated protein kinase complex, and Sestrin: PRKAB1, STRADA, STK11, CAB39L, PRKAA1, CAB39, STRADB, PRKAG3, PRKAG2, PRKAG1, PRKAA2, PRKAB2, SESN1, SESN3, SESN2
Nucleotide-activated protein kinase complex, and Sestrin: PRKAB1, PRKAA1, PRKAG3, PRKAG2, PRKAG1, PRKAA2, PRKAB2, SESN1, SESN3, SESN2
Nucleotide-activated protein kinase complex: PRKAB1, PRKAA1, PRKAG1, PRKAA2, PRKAB2
Proteasome complex: PSMD6, PSMC2, PSMD8, PSMC4, PSMD5, PSMB4, PSMD13, PSMC5, PSME1, PSMD2, POMP, PSMA1, PSMB10, PSMB7, UCHL5, PSMD9, PSMB11, PSMD7, PSMA6, KIAA2012, LOC101083848, PSMD12, MPND, PSMD11, PSMA2, PSMA8, LOC101083171, PSMB6, ENSFCAP00000026978, PSMA5, PSMC1, ENSFCAP00000036869, DESI1, LOC111556170, LOC111556171, ENSFCAP00000041674, PSMC3, PSMD14, UBLCP1, PSMA4, PSME4, LOC101082405, PSMD4, PSMB5, PSMD1, PSME2, PSME3, PSMB1, ENSFCAP00000053469, PSMA3, UBQLN4, USP14, PSMA7, PSMB2, PSMC6, PSMB3, PSMD3
Mo25-like, and STE20-related kinase adapter protein alpha/beta-like: STRADA, STK11, CAB39L, CAB39, STRADB
TOR complex, and TAP46-like protein: MTOR, TELO2, DEPTOR, TTI2, IGBP1, PRR5L, MLST8, AKT1S1, MAPKAP1, RPTOR, PRR5, RICTOR, RPS6KB2, TTI1, ARHGAP8
